L-valine biosynthesis in Raphanus sativus

Class: Amino-acid biosynthesis. Proteins placed by automatic annotation (unreviewed entries).

Sub-pathway: L-valine from pyruvate
Step 1 of 4: acetolactate synthase (EC 2.2.1.6). Genes: AHAS (A0A0E3JIG6), LOC108842604 (A0A6J0MG41)
  2 pyruvate + H(+) = (2S)-2-acetolactate + CO2 [RHEA:25249]
Step 2 of 4: ketol-acid reductoisomerase (NADP(+)) (EC 1.1.1.86); ketol-acid reductoisomerase [NAD(P)(+)] (EC 1.1.1.383). Genes: LOC108817341 (A0A6J0KD73), LOC108848890 (A0A6J0MZE2), LOC108855071 (A0A6J0NIA8), LOC108855511 (A0A6J0NL80)
  (2R)-2,3-dihydroxy-3-methylbutanoate + NADP(+) = (2S)-2-acetolactate + NADPH + H(+) [RHEA:22068]
  (2R,3R)-2,3-dihydroxy-3-methylpentanoate + NADP(+) = (S)-2-ethyl-2-hydroxy-3-oxobutanoate + NADPH + H(+) [RHEA:13493]
Step 3 of 4: dihydroxy-acid dehydratase (EC 4.2.1.9). Genes: LOC108805680 (A0A6J0JBY8), LOC108833132 (A0A6J0LP66)
  (2R)-2,3-dihydroxy-3-methylbutanoate = 3-methyl-2-oxobutanoate + H2O [RHEA:24809]
  (2R,3R)-2,3-dihydroxy-3-methylpentanoate = (S)-3-methyl-2-oxopentanoate + H2O [RHEA:27694]
Step 3 of 4: dihydroxy-acid dehydratase (EC 4.2.1.9). Genes: LOC108805313 (A0A6J0JB10)
  (2R,3R)-2,3-dihydroxy-3-methylpentanoate = (S)-3-methyl-2-oxopentanoate + H2O [RHEA:27694]
  (2R)-2,3-dihydroxy-3-methylbutanoate = 3-methyl-2-oxobutanoate + H2O [RHEA:24809]

Not placed at a step:
Other members. Genes: LOC108806213 (A0A6J0JDT2), LOC108839625 (A0A6J0M7D6), LOC108843884 (A0A6J0MM15), LOC108854208 (A0A6J0NFD4)
